Fatty acid beta-oxidation in Pantoea latae

Class: Lipid metabolism. Proteins placed by automatic annotation (unreviewed entries).

Member: long-chain-acyl-CoA dehydrogenase (EC 1.3.8.8); medium-chain acyl-CoA dehydrogenase (EC 1.3.8.7). Genes: fadE (B2J69_19090, A0A1V9DBL2)
  a long-chain 2,3-saturated fatty acyl-CoA + oxidized [electron-transfer flavoprotein] + H(+) = a long-chain (2E)-enoyl-CoA + reduced [electron-transfer flavoprotein] [RHEA:17721]
  a medium-chain 2,3-saturated fatty acyl-CoA + oxidized [electron-transfer flavoprotein] + H(+) = a medium-chain (2E)-enoyl-CoA + reduced [electron-transfer flavoprotein] [RHEA:14477]
Member: acetyl-CoA C-acyltransferase (EC 2.3.1.16). Genes: fadI (B2J69_14415, A0A1V9DF03), fadA (B2J69_07725, A0A1V9DLW4)
  an acyl-CoA + acetyl-CoA = a 3-oxoacyl-CoA + CoA [RHEA:21564]
Member: 3-hydroxyacyl-CoA dehydrogenase (EC 1.1.1.35). Genes: B2J69_14420 (A0A1V9DF19), B2J69_07730 (A0A1V9DLY8)
  a (3S)-3-hydroxyacyl-CoA + NAD(+) = a 3-oxoacyl-CoA + NADH + H(+) [RHEA:22432]
